# Benzoate degradation - Ignavibacterium album
KEGG pathway ial00362
Organism: Ignavibacterium album (Prokaryotes > Bacteria > Ignavibacteriota > Ignavibacterium)
Genes are placed on KEGG's reference pathway by orthology. The organism may not use every step.
Class: Metabolism > Xenobiotics biodegradation and metabolism

Reactions
  2-Oxo-2,3-dihydrofuran-5-acetate => 3-Oxoadipate. 2-Oxo-2,3-dihydrofuran-5-acetate + H2O <=> 3-Oxoadipate (R02991, EC 3.1.1.24). Catalysed by 3-oxoadipate enol-lactonase: IALB_0041.
  Catechol => 2-Hydroxymuconate semialdehyde. Catechol + Oxygen <=> 2-Hydroxymuconate semialdehyde (R00816, EC 1.13.11.2). Catalysed by catechol 2,3-dioxygenase: IALB_2860.
  2-Carboxy-2,5-dihydro-5-oxofuran-2-acetate <=> 2-Oxo-2,3-dihydrofuran-5-acetate. 2-Carboxy-2,5-dihydro-5-oxofuran-2-acetate <=> 2-Oxo-2,3-dihydrofuran-5-acetate + CO2 (R03470, EC 4.1.1.44). Catalysed by 4-carboxymuconolactone decarboxylase: IALB_1346, IALB_2812.
  Glutaryl-CoA => Crotonoyl-CoA. Glutaryl-CoA + Electron-transferring flavoprotein <=> Crotonoyl-CoA + Reduced electron-transferring flavoprotein + CO2 (R02488, EC 1.3.8.6). Catalysed by glutaryl-CoA dehydrogenase: gcdH (IALB_1779).
  (S)-3-Hydroxybutanoyl-CoA => Acetoacetyl-CoA. (S)-3-Hydroxybutanoyl-CoA + NADP+ <=> Acetoacetyl-CoA + NADPH + H+ (R01976, EC 1.1.1.157). Catalysed by 3-hydroxybutyryl-CoA dehydrogenase: paaH (IALB_1276), paaH (IALB_1573).
  Acetoacetyl-CoA => Acetyl-CoA. 2 Acetyl-CoA <=> CoA + Acetoacetyl-CoA (R00238, EC 2.3.1.9). Catalysed by acetyl-CoA C-acetyltransferase: atoB (IALB_1572).
  Glutaconyl-1-CoA => Crotonoyl-CoA. Glutaconyl-1-CoA <=> Crotonoyl-CoA + CO2 (R03028, EC 1.3.8.6, 7.2.4.5). Catalysed by carboxybiotin decarboxylase: oadB (IALB_1429); glutaconyl-CoA/methylmalonyl-CoA decarboxylase subunit gamma: mmdC (IALB_1430).
  3-Sulfocatechol => 2-Hydroxymuconate. 3-Sulfocatechol + Oxygen + H2O <=> 2-Hydroxymuconate + Sulfite (R07795, EC 1.13.11.2). Catalysed by catechol 2,3-dioxygenase: IALB_2860.
